1,2-propanediol degradation in Clostridium grantii DSM 8605

Class: Polyol metabolism. Proteins placed by automatic annotation (unreviewed entries).

Member: phosphate propanoyltransferase (EC 2.3.1.222). Genes: SAMN02745207_01092 (A0A1M5SYD8), SAMN02745207_02898 (A0A1M5WGX3)
  propanoyl-CoA + phosphate = propanoyl phosphate + CoA [RHEA:28046]
